Organism: Microbulbifer thermotolerans. Proteins placed by automatic annotation (unreviewed entries).

Sub-pathway: D-glyceraldehyde 3-phosphate and glycerone phosphate from D-glucose
Step 2 of 4: glucose-6-phosphate isomerase (EC 5.3.1.9). Genes: pgi (A3224_05515, A0A143HKS7), pgi (A3224_11515, A0A143HN04)
  alpha-D-glucose 6-phosphate = beta-D-fructose 6-phosphate [RHEA:11816]
Step 3 of 4: diphosphate--fructose-6-phosphate 1-phosphotransferase (EC 2.7.1.90). Genes: pfp (A3224_04225, A0A143HK84)
  beta-D-fructose 6-phosphate + diphosphate = beta-D-fructose 1,6-bisphosphate + phosphate + H(+) [RHEA:13613]
Step 4 of 4: fructose-bisphosphate aldolase (EC 4.1.2.13). Genes: A3224_10020 (A0A143HMF2), A3224_14440 (A0A143HQ40)
  beta-D-fructose 1,6-bisphosphate = D-glyceraldehyde 3-phosphate + dihydroxyacetone phosphate [RHEA:14729]

Sub-pathway: D-glyceraldehyde 3-phosphate from glycerone phosphate
Step 1 of 1: triose-phosphate isomerase (EC 5.3.1.1). Genes: tpiA (A3224_03815, A0A143HJE6)
  D-glyceraldehyde 3-phosphate = dihydroxyacetone phosphate [RHEA:18585]

Sub-pathway: pyruvate from D-glyceraldehyde 3-phosphate
Step 2 of 5: phosphoglycerate kinase (EC 2.7.2.3). Genes: pgk (A3224_14445, A0A143HQR2)
  (2R)-3-phosphoglycerate + ATP = (2R)-3-phospho-glyceroyl phosphate + ADP [RHEA:14801]
Step 3 of 5: phosphoglycerate mutase (2,3-diphosphoglycerate-dependent) (EC 5.4.2.11); phosphoglycerate mutase (2,3-diphosphoglycerate-independent) (EC 5.4.2.12). Genes: gpmI (A3224_14920, A0A143HPP0)
  (2R)-2-phosphoglycerate = (2R)-3-phosphoglycerate [RHEA:15901]
Step 4 of 5: phosphopyruvate hydratase (EC 4.2.1.11). Genes: eno (A3224_10550, A0A143HRS7)
  (2R)-2-phosphoglycerate = phosphoenolpyruvate + H2O [RHEA:10164]
Step 5 of 5: pyruvate kinase (EC 2.7.1.40). Genes: A3224_04805 (A0A143HL52)
  pyruvate + ATP = phosphoenolpyruvate + ADP + H(+) [RHEA:18157]

Pathway: glycolysis (carbohydrate degradation) in Microbulbifer thermotolerans.
